A KEGG organism pathway
Organism: Gloeomargaritales cyanobacterium VI4D9 (Prokaryotes > Bacteria > Cyanobacteriota > unclassified Gloeomargaritales)
Projected from a reference pathway through KEGG orthologs, so not all of it need apply to this organism.
Only part of this genome's gene assignments is listed here.

Interactions and regulation (reference wiring, genes placed by orthology)
* Key: -> activation, -| inhibition, => induced expression, =| repressed expression, --- binding, -+- dissociation, ..> indirect effect, -/- lost interaction, ... state change.
* Orthophosphate is linked to LQF76_11225 [phoR] (relation type not given)
* Manganese is linked to LQF76_12785 [manS] (relation type not given)

Genes
* LQF76_13705: NAD-dependent malic enzyme [K00027; EC 1.1.1.38]
* LQF76_05100: cytochrome ubiquinol oxidase subunit I [K00425; EC 7.1.1.7]
* cydB (LQF76_05105): cytochrome d ubiquinol oxidase subunit II [K00426; EC 7.1.1.7]
* wecB (LQF76_14845): UDP-N-acetylglucosamine 2-epimerase (non-hydrolyzing) [K01791; EC 5.1.3.14]
* glnA (LQF76_01285): type I glutamate--ammonia ligase [K01915; EC 6.3.1.2]
* glnT (LQF76_11355): type III glutamate--ammonia ligase [K01915; EC 6.3.1.2]
* pstS (LQF76_00395): phosphate ABC transporter substrate-binding protein PstS [K02040]
* LQF76_01500: substrate-binding domain-containing protein [K02040]
* pstS (LQF76_10040): phosphate ABC transporter substrate-binding protein PstS [K02040]
* LQF76_10890: PstS family phosphate ABC transporter substrate-binding protein [K02040]
* LQF76_13825: PstS family phosphate ABC transporter substrate-binding protein [K02040]
* LQF76_12830: COX15\/CtaA family protein [K02259; EC 1.17.99.9]
* dnaA (LQF76_11505): chromosomal replication initiator protein [K02313]
* LQF76_04480: response regulator [K03407; EC 2.7.13.3]
* LQF76_04120: M15 family metallopeptidase [K07260; EC 3.4.17.14]
* LQF76_11225: PAS domain-containing sensor histidine kinase [K07636; EC 2.7.13.3]
* LQF76_11560: ATP-binding protein [K07769; EC 2.7.13.3]
* LQF76_03130: OFA family MFS transporter [K08177]
* LQF76_04970: histidine kinase [K08479; EC 2.7.13.3]
* LQF76_08380: M15 family metallopeptidase [K08641; EC 3.4.13.22]
* LQF76_12785: HAMP domain-containing sensor histidine kinase [K11520; EC 2.7.13.3]
* LQF76_00160: metal ABC transporter substrate-binding protein [K11601]
* LQF76_00150: metal ABC transporter permease [K11602]
* LQF76_00155: metal ABC transporter ATP-binding protein [K11603; EC 7.2.2.5]
* LQF76_05575: ABC transporter substrate-binding protein [K11688]
* LQF76_09665: TRAP transporter small permease subunit [K11689]
* LQF76_07770: TRAP transporter large permease subunit [K11690]
* LQF76_13660: low molecular weight phosphotyrosine protein phosphatase [K25307; EC 3.1.3.48]

This pathway is Two-component system - Gloeomargaritales cyanobacterium VI4D9.
KEGG pathway gcy02020
Class: Environmental Information Processing > Signal transduction
